# Peptidoglycan biosynthesis - Actinobacillus delphinicola
KEGG pathway adp00550
Organism: Actinobacillus delphinicola (Prokaryotes > Bacteria > other Gammaproteobacteria > Actinobacillus)
Derived from the reference map by orthology, which does not show that the pathway is active here.
Class: Metabolism > Glycan biosynthesis and metabolism

[Reactions]
  UDP-N-acetyl-alpha-D-glucosamine => UDP-N-acetyl-3-(1-carboxyvinyl)-D-glucosamine. Phosphoenolpyruvate + UDP-N-acetyl-alpha-D-glucosamine <=> UDP-N-acetyl-3-(1-carboxyvinyl)-D-glucosamine + Orthophosphate (R00660, EC 2.5.1.7). Catalysed by UDP-N-acetylglucosamine 1-carboxyvinyltransferase: murA (NCTC12871_01314).
  UDP-N-acetyl-3-(1-carboxyvinyl)-D-glucosamine => UDP-N-acetylmuramate. UDP-N-acetylmuramate + NAD+ <=> UDP-N-acetyl-3-(1-carboxyvinyl)-D-glucosamine + NADH + H+ (R03191, EC 1.3.1.98). Catalysed by UDP-N-acetylmuramate dehydrogenase: murB (NCTC12871_01126).
  UDP-N-acetylmuramate => UDP-N-acetylmuramoyl-L-alanine. ATP + UDP-N-acetylmuramate + L-Alanine <=> ADP + Orthophosphate + UDP-N-acetylmuramoyl-L-alanine (R03193, EC 6.3.2.8). Catalysed by UDP-N-acetylmuramate--alanine ligase: murC (NCTC12871_01077).
  UDP-N-acetylmuramoyl-L-alanine => UDP-N-acetylmuramoyl-L-alanyl-D-glutamate. ATP + UDP-N-acetylmuramoyl-L-alanine + D-Glutamate <=> ADP + Orthophosphate + UDP-N-acetylmuramoyl-L-alanyl-D-glutamate (R02783, EC 6.3.2.9). Catalysed by UDP-N-acetylmuramoylalanine--D-glutamate ligase: murD (NCTC12871_01080).
  UDP-N-acetylmuramoyl-L-alanyl-gamma-D-glutamyl-L-lysine + D-Alanyl-D-alanine => UDPMurNAc(oyl-L-Ala-D-gamma-Glu-L-Lys-D-Ala-D-Ala). ATP + UDP-N-acetylmuramoyl-L-alanyl-gamma-D-glutamyl-L-lysine + D-Alanyl-D-alanine <=> ADP + Orthophosphate + UDPMurNAc(oyl-L-Ala-D-gamma-Glu-L-Lys-D-Ala-D-Ala) (R04573, EC 6.3.2.10). Catalysed by UDP-N-acetylmuramoyl-tripeptide--D-alanyl-D-alanine ligase: murF (NCTC12871_01082).
  UDPMurNAc(oyl-L-Ala-D-gamma-Glu-L-Lys-D-Ala-D-Ala) + di-trans,poly-cis-Undecaprenyl phosphate => MurAc(oyl-L-Ala-D-gamma-Glu-L-Lys-D-Ala-D-Ala)-diphospho-undecaprenol. UDPMurNAc(oyl-L-Ala-D-gamma-Glu-L-Lys-D-Ala-D-Ala) + di-trans,poly-cis-Undecaprenyl phosphate <=> UMP + MurAc(oyl-L-Ala-D-gamma-Glu-L-Lys-D-Ala-D-Ala)-diphospho-undecaprenol (R05629, EC 2.7.8.13). Catalysed by phospho-N-acetylmuramoyl-pentapeptide-transferase: mraY (NCTC12871_01081).
  MurAc(oyl-L-Ala-D-gamma-Glu-L-Lys-D-Ala-D-Ala)-diphospho-undecaprenol => Undecaprenyl-diphospho-N-acetylmuramoyl-(N-acetylglucosamine)-L-alanyl-gamma-D-glutamyl-L-lysyl-D-alanyl-D-alanine. MurAc(oyl-L-Ala-D-gamma-Glu-L-Lys-D-Ala-D-Ala)-diphospho-undecaprenol + UDP-N-acetyl-alpha-D-glucosamine <=> Undecaprenyl-diphospho-N-acetylmuramoyl-(N-acetylglucosamine)-L-alanyl-gamma-D-glutamyl-L-lysyl-D-alanyl-D-alanine + UDP (R05662, EC 2.4.1.227). Catalysed by UDP-N-acetylglucosamine--N-acetylmuramyl-(pentapeptide) pyrophosphoryl-undecaprenol N-acetylglucosamine transferase: murG (NCTC12871_01078).
  UDP-N-acetylmuramoyl-L-alanyl-D-glutamate => UDP-N-acetylmuramoyl-L-alanyl-gamma-D-glutamyl-meso-2,6-diaminopimelate. ATP + UDP-N-acetylmuramoyl-L-alanyl-D-glutamate + meso-2,6-Diaminoheptanedioate <=> ADP + Orthophosphate + UDP-N-acetylmuramoyl-L-alanyl-gamma-D-glutamyl-meso-2,6-diaminopimelate (R02788, EC 6.3.2.13). Catalysed by UDP-N-acetylmuramoyl-L-alanyl-D-glutamate--2,6-diaminopimelate ligase: murE (NCTC12871_01083).
  UDP-N-acetylmuramoyl-L-alanyl-gamma-D-glutamyl-meso-2,6-diaminopimelate + D-Alanyl-D-alanine => UDP-N-acetylmuramoyl-L-alanyl-D-glutamyl-6-carboxy-L-lysyl-D-alanyl-D-alanine. ATP + UDP-N-acetylmuramoyl-L-alanyl-gamma-D-glutamyl-meso-2,6-diaminopimelate + D-Alanyl-D-alanine <=> ADP + Orthophosphate + UDP-N-acetylmuramoyl-L-alanyl-D-glutamyl-6-carboxy-L-lysyl-D-alanyl-D-alanine (R04617, EC 6.3.2.10). Catalysed by UDP-N-acetylmuramoyl-tripeptide--D-alanyl-D-alanine ligase: murF.
  UDP-N-acetylmuramoyl-L-alanyl-D-glutamyl-6-carboxy-L-lysyl-D-alanyl-D-alanine + di-trans,poly-cis-Undecaprenyl phosphate => Undecaprenyl-diphospho-N-acetylmuramoyl-L-alanyl-D-glutamyl-meso-2,6-diaminopimeloyl-D-alanyl-D-alanine. UDP-N-acetylmuramoyl-L-alanyl-D-glutamyl-6-carboxy-L-lysyl-D-alanyl-D-alanine + di-trans,poly-cis-Undecaprenyl phosphate <=> UMP + Undecaprenyl-diphospho-N-acetylmuramoyl-L-alanyl-D-glutamyl-meso-2,6-diaminopimeloyl-D-alanyl-D-alanine (R05630, EC 2.7.8.13). Catalysed by phospho-N-acetylmuramoyl-pentapeptide-transferase: mraY.
  Undecaprenyl-diphospho-N-acetylmuramoyl-L-alanyl-D-glutamyl-meso-2,6-diaminopimeloyl-D-alanyl-D-alanine => Undecaprenyl-diphospho-N-acetylmuramoyl-(N-acetylglucosamine)-L-alanyl-D-glutamyl-meso-2,6-diaminopimeloyl-D-alanyl-D-alanine. Undecaprenyl-diphospho-N-acetylmuramoyl-L-alanyl-D-glutamyl-meso-2,6-diaminopimeloyl-D-alanyl-D-alanine + UDP-N-acetyl-alpha-D-glucosamine <=> Undecaprenyl-diphospho-N-acetylmuramoyl-(N-acetylglucosamine)-L-alanyl-D-glutamyl-meso-2,6-diaminopimeloyl-D-alanyl-D-alanine + UDP (R05032, EC 2.4.1.227). Catalysed by UDP-N-acetylglucosamine--N-acetylmuramyl-(pentapeptide) pyrophosphoryl-undecaprenol N-acetylglucosamine transferase: murG.
  UDP-N-acetyl-3-(1-carboxyvinyl)-D-glucosamine => UDP-N-acetylmuramate. UDP-N-acetylmuramate + NADP+ <=> UDP-N-acetyl-3-(1-carboxyvinyl)-D-glucosamine + NADPH + H+ (R03192, EC 1.3.1.98). Catalysed by UDP-N-acetylmuramate dehydrogenase: murB.
  D-Alanine <=> D-Alanyl-D-alanine. ATP + 2 D-Alanine <=> ADP + Orthophosphate + D-Alanyl-D-alanine (R01150, EC 6.3.2.4). Catalysed by D-alanine-D-alanine ligase: ddl (NCTC12871_01076).
  trans,trans-Farnesyl diphosphate => di-trans,poly-cis-Undecaprenyl diphosphate. trans,trans-Farnesyl diphosphate + 8 Isopentenyl diphosphate <=> di-trans,poly-cis-Undecaprenyl diphosphate + 8 Diphosphate (R06447, EC 2.5.1.31). Catalysed by undecaprenyl diphosphate synthase: uppS (NCTC12871_00191).

[Other genes on the map]
  mrcA (NCTC12871_00420): 1A family penicillin-binding protein [K05366; EC 2.4.99.28, 3.4.16.4]
  mrcB (NCTC12871_00001): penicillin-binding protein 1B [K05365; EC 2.4.99.28, 3.4.16.4]
  ftsW (NCTC12871_01079): cell division protein FtsW [K03588; EC 2.4.99.28]
  mrdB (NCTC12871_00504): rod shape-determining protein RodA [K05837; EC 2.4.99.28]
  penA (NCTC12871_00505): peptidoglycan glycosyltransferase [K05515; EC 3.4.16.4]
  ftsI (NCTC12871_01084): peptidoglycan glycosyltransferase [K03587; EC 3.4.16.4]
  dacA (NCTC12871_00503): Serine-type D-Ala-D-Ala carboxypeptidase [K07258; EC 3.4.16.4]
